Nitrogen metabolism in Shewanella frigidimarina NCIMB 400
Subsystem of EMBL GEMs Shewanella frigidimarina NCIMB 400, a genome-scale metabolic model of Shewanella frigidimarina NCIMB 400. It holds 14 reactions and 15 genes.
The model file names no subsystems; reactions are grouped by the subsystem or pathway that their identifiers have in BiGG, VMH, KEGG or MetaCyc, so a group may be only a fragment of its pathway.

1. 4-(2-Aminoethyl)-1,2-benzenediol:oxygen oxidoreductase(deaminating)(flavin-containing) (42A12BOOXpp), EC 1.4.99.4
   Dopamine + H2O + O2 -> 3,4-Dihydroxyphenylacetaldehyde + Hydrogen peroxide + Ammonium  (periplasm)

2. Allantoinase (ALLTN), EC 3.5.2.5
   Allantoin + H2O -> Allantoate + H+  (cytosol)
   Genes: SFRI_RS00160

3. Cyanate aminohydrolase (CYNTAH), EC 4.2.1.104
   Cyanate + 3 H+ + Bicarbonate -> 2 CO2 + Ammonium  (cytosol)

4. NADH:flavorubredoxin oxidoreductase (NHFRBO), EC 1.7.1.14
   H+ + NADH + 2 Nitric oxide -> H2O + Nitrous oxide + NAD+  (cytosol)
   Genes: norW and norV

5. Nitrous oxide reductase (nadh) (N2OR), EC 1.7.99.6
   H+ + Nitrous oxide + NADH -> H2O + NAD+ + Nitrogen  (cytosol)
   Genes: hcp

6. Nitrate reductase (Ubiquinol-8) (NO3R1bpp)
   Ubiquinol-8 [cytosol] + Nitrate [periplasm] -> Ubiquinone-8 [cytosol] + H2O [periplasm] + Nitrite [periplasm]
   Genes: napA and SFRI_RS13095 and WP_041413623.1

7. Nitrite Reductase (Ubiquinole-8, periplasm) (NTRIR3pp)
   3 Ubiquinol-8 [cytosol] + 2 H+ [periplasm] + Nitrite [periplasm] -> 3 Ubiquinone-8 [cytosol] + 2 H2O [periplasm] + Ammonium [periplasm]
   Genes: nrfD and SFRI_RS03150 and SFRI_RS03155 and WP_041412755.1

8. Nitrite Reductase (Menaquinole-8, periplasm) (NTRIR4pp)
   3 Menaquinol 8 [cytosol] + 2 H+ [periplasm] + Nitrite [periplasm] -> 3 Menaquinone 8 [cytosol] + 2 H2O [periplasm] + Ammonium [periplasm]
   Genes: nrfD and SFRI_RS03150 and SFRI_RS03155 and WP_041412755.1

9. Nitrate reductase (Menaquinol-8) (periplasm) (NO3R2bpp), EC 1.7.99.4
   Menaquinol 8 [cytosol] + Nitrate [periplasm] -> Menaquinone 8 [cytosol] + H2O [periplasm] + Nitrite [periplasm]
   Genes: napA and SFRI_RS13095 and WP_041413623.1

10. Nitric oxide dioxygenase (NODOx), EC 1.14.12.17
   NADH + 2 Nitric oxide + 2 O2 -> H+ + NAD+ + 2 Nitrate  (cytosol)
   Genes: hmpA

11. Ferredoxin-nitrate reductase (NAR_syn), EC 1.7.7.2
   2 H+ + Nitrate + 2 Reduced ferredoxin -> H2O + Nitrite + 2 Oxidized ferredoxin  (cytosol)
   Genes: SFRI_RS07740

12. Nitric oxide dioxygenase (NODOy), EC 1.14.12.17
   NADPH + 2 Nitric oxide + 2 O2 -> H+ + NADP+ + 2 Nitrate  (cytosol)
   Genes: hmpA

13. Nitric Oxide reductase (cytochrome b) periplasmic (NORZpp)
   Menaquinol 8 [cytosol] + 2 Nitric oxide [periplasm] -> Menaquinone 8 [cytosol] + H2O [periplasm] + Nitrous oxide [periplasm]
   Genes: SFRI_RS16780

14. Ureidoglycolate hydrolase (UGLYCH), EC 3.5.3.19
   2 H+ + H2O + (-)-Ureidoglycolate -> CO2 + Glyoxylate + 2 Ammonium  (cytosol)
   Genes: SFRI_RS02195